Pathway: Nitrogen metabolism - Streptococcus lutetiensis
KEGG pathway slu00910
Organism: Streptococcus lutetiensis (Prokaryotes > Bacteria > Bacilli > Streptococcus)
Projected from a reference pathway through KEGG orthologs, so not all of it need apply to this organism.
Class: Metabolism > Energy metabolism

[Reactions]
* Ammonia => L-Glutamine. ATP + L-Glutamate + Ammonia <=> ADP + Orthophosphate + L-Glutamine (R00253, EC 6.3.1.2). Catalysed by glutamine synthetase: KE3_1820.
* L-Glutamate <=> Ammonia. L-Glutamate + NADP+ + H2O <=> 2-Oxoglutarate + Ammonia + NADPH + H+ (R00248, EC 1.4.1.13, 1.4.1.4). Catalysed by glutamate dehydrogenase (NADP+): KE3_1179; glutamate synthase (NADPH) large chain: KE3_1819; glutamate synthase (NADPH) small chain: KE3_1818.
* L-Glutamine => L-Glutamate. 2 L-Glutamate + NADP+ <=> L-Glutamine + 2-Oxoglutarate + NADPH + H+ (R00114, EC 1.4.1.13). Catalysed by glutamate synthase (NADPH) large chain: KE3_1819; glutamate synthase (NADPH) small chain: KE3_1818.
* CO2 => HCO3-. HCO3- + H+ <=> CO2 + H2O (R10092, EC 4.2.1.1). Catalysed by carbonic anhydrase: KE3_1891.
